Monobactam biosynthesis - Oxynema acuminatum
KEGG pathway oac00261
Organism: Oxynema acuminatum (Prokaryotes > Bacteria > Cyanobacteriota > Oxynema)
Derived from the reference map by orthology, which does not show that the pathway is active here.
Class: Metabolism > Biosynthesis of other secondary metabolites

## Reactions
L-Aspartate => 4-Phospho-L-aspartate. ATP + L-Aspartate <=> ADP + 4-Phospho-L-aspartate (R00480, EC 2.7.2.4). Catalysed by aspartate kinase: Oscil6304_3322.
Sulfate => Adenylyl sulfate. ATP + Sulfate <=> Diphosphate + Adenylyl sulfate (R00529, EC 2.7.7.4). Catalysed by sulfate adenylyltransferase: Oscil6304_1674.
Pyruvate + L-Aspartate 4-semialdehyde => (2S,4S)-4-Hydroxy-2,3,4,5-tetrahydrodipicolinate. L-Aspartate 4-semialdehyde + Pyruvate <=> (2S,4S)-4-Hydroxy-2,3,4,5-tetrahydrodipicolinate + H2O (R10147, EC 4.3.3.7). Catalysed by 4-hydroxy-tetrahydrodipicolinate synthase: Oscil6304_1364.
(2S,4S)-4-Hydroxy-2,3,4,5-tetrahydrodipicolinate => 2,3,4,5-Tetrahydrodipicolinate. 2,3,4,5-Tetrahydrodipicolinate + NAD+ + H2O <=> (2S,4S)-4-Hydroxy-2,3,4,5-tetrahydrodipicolinate + NADH + H+ (R04198, EC 1.17.1.8). Catalysed by 4-hydroxy-tetrahydrodipicolinate reductase: Oscil6304_2328.
(2S,4S)-4-Hydroxy-2,3,4,5-tetrahydrodipicolinate => 2,3,4,5-Tetrahydrodipicolinate. 2,3,4,5-Tetrahydrodipicolinate + NADP+ + H2O <=> (2S,4S)-4-Hydroxy-2,3,4,5-tetrahydrodipicolinate + NADPH + H+ (R04199, EC 1.17.1.8). Catalysed by 4-hydroxy-tetrahydrodipicolinate reductase: Oscil6304_2328.

## Other genes on the map
Oscil6304_1363: aspartate-semialdehyde dehydrogenase [K00133; EC 1.2.1.11]
